MapMan bin: Solute transport > porins
Species: Solanum lycopersicum
Database: MapMan bin assignment (MapMan store resource 539)
Identifier: 24.4
Parent bin: Solute transport
Child terms with annotated genes: Solute transport > porins > voltage-gated anion channel (VDAC) (7); Solute transport > porins > outer membrane porin (OEP21) (1); Solute transport > porins > outer membrane porin (OEP23) (1); Solute transport > porins > outer membrane porin (OEP24) (2); Solute transport > porins > outer membrane porin (OEP37) (1); Solute transport > porins > outer membrane porin (OEP40) (1)

Solute transport > porins > voltage-gated anion channel (VDAC) (7):
- LOC101246039 (mitochondrial outer membrane protein porin of 36 kDa-like)
- LOC101250327 (mitochondrial outer membrane protein porin of 36 kDa)
- LOC101250902 (voltage-dependent anion channel protein)
- LOC101254065 (mitochondrial outer membrane protein porin of 34 kDa)
- LOC101260681 (mitochondrial outer membrane protein porin 2)
- LOC101264394 (mitochondrial outer membrane protein porin of 34 kDa)
- LOC101267584 (mitochondrial outer membrane protein porin 2)

Solute transport > porins > outer membrane porin (OEP21) (1):
- LOC101265538 (outer envelope pore protein 21B, chloroplastic)

Solute transport > porins > outer membrane porin (OEP23) (1):
- LOC101248934 (UPF0548 protein At2g17695)

Solute transport > porins > outer membrane porin (OEP24) (2):
- LOC101055526 (Hop-interacting protein THI045)
- LOC101255988 (outer envelope pore protein 24A, chloroplastic)

Solute transport > porins > outer membrane porin (OEP37) (1):
- LOC101254189 (outer envelope pore protein 37, chloroplastic)

Solute transport > porins > outer membrane porin (OEP40) (1):
LOC101262064
